A KEGG organism pathway
Organism: Candidatus Blochmanniella vafra (Prokaryotes > Bacteria > Enterobacteria > Blochmanniella)
The steps and any description are KEGG's general ones. This genome's genes are matched to them by orthology.

Reaction sequence 1
1) IMP => Xanthosine 5'-phosphate. IMP + NAD+ + H2O <=> Xanthosine 5'-phosphate + NADH + H+ (R01130, EC 1.1.1.205). Catalysed by IMP dehydrogenase: guaB (BVAF_529).
2) Xanthosine 5'-phosphate => GMP. ATP + Xanthosine 5'-phosphate + Ammonia <=> AMP + Diphosphate + GMP (R01230, EC 6.3.5.2). Catalysed by GMP synthase (glutamine-hydrolysing): guaA (BVAF_528). Alternatively: ATP + Xanthosine 5'-phosphate + L-Glutamine + H2O <=> AMP + Diphosphate + GMP + L-Glutamate (R01231, EC 6.3.5.2). Catalysed by GMP synthase (glutamine-hydrolysing): guaA.
3) GMP <=> GDP. ATP + GMP <=> ADP + GDP (R00332, EC 2.7.4.8). Catalysed by guanylate kinase: gmk (BVAF_618).
4) GDP <=> GTP. ATP + GDP <=> ADP + GTP (R00330, EC 2.7.4.6). Catalysed by nucleoside-diphosphate kinase: ndk (BVAF_535).

Reaction sequence 2
1) IMP => N6-(1,2-Dicarboxyethyl)-AMP. GTP + IMP + L-Aspartate <=> GDP + Orthophosphate + N6-(1,2-Dicarboxyethyl)-AMP (R01135, EC 6.3.4.4). Catalysed by adenylosuccinate synthase: purA (BVAF_083).
2) N6-(1,2-Dicarboxyethyl)-AMP => AMP. N6-(1,2-Dicarboxyethyl)-AMP <=> Fumarate + AMP (R01083, EC 4.3.2.2). Catalysed by adenylosuccinate lyase: purB (BVAF_396).
3) AMP <=> ADP. ATP + AMP <=> 2 ADP (R00127, EC 2.7.4.3). Catalysed by adenylate kinase: adk (BVAF_305).
4) ADP <=> ATP. ATP + NDP <=> ADP + Nucleoside triphosphate (R00331, EC 2.7.4.6). Catalysed by nucleoside-diphosphate kinase: ndk.

Reaction sequence 3
1) ADP => dADP. dADP + Thioredoxin disulfide + H2O <=> Thioredoxin + ADP (R02017, EC 1.17.4.1). Catalysed by ribonucleoside-diphosphate reductase alpha chain: nrdA (BVAF_479); ribonucleoside-diphosphate reductase beta chain: nrdB (BVAF_480).
2) dADP <=> dATP. ATP + dADP <=> ADP + dATP (R01137, EC 2.7.4.6). Catalysed by nucleoside-diphosphate kinase: ndk.
3) New starting compound: GDP => dGDP. dGDP + Thioredoxin disulfide + H2O <=> GDP + Thioredoxin (R02019, EC 1.17.4.1). Catalysed by ribonucleoside-diphosphate reductase alpha chain: nrdA; ribonucleoside-diphosphate reductase beta chain: nrdB.
4) dGDP <=> dGTP. ATP + dGDP <=> ADP + dGTP (R01857, EC 2.7.4.6). Catalysed by nucleoside-diphosphate kinase: ndk.
5) New starting compound: CDP => dCDP. dCDP + Thioredoxin disulfide + H2O <=> Thioredoxin + CDP (R02024, EC 1.17.4.1). Catalysed by ribonucleoside-diphosphate reductase alpha chain: nrdA; ribonucleoside-diphosphate reductase beta chain: nrdB.
6) dCDP => dCTP. ATP + dCDP <=> ADP + dCTP (R02326, EC 2.7.4.6). Catalysed by nucleoside-diphosphate kinase: ndk.
7) New starting compound: UDP => dUDP. dUDP + Thioredoxin disulfide + H2O <=> Thioredoxin + UDP (R02018, EC 1.17.4.1). Catalysed by ribonucleoside-diphosphate reductase alpha chain: nrdA; ribonucleoside-diphosphate reductase beta chain: nrdB.
8) dUDP => dUTP. ATP + dUDP <=> ADP + dUTP (R02331, EC 2.7.4.6). Catalysed by nucleoside-diphosphate kinase: ndk.

Further reactions
* 1-(5'-Phosphoribosyl)-5-amino-4-(N-succinocarboxamide)-imidazole <=> 1-(5'-Phosphoribosyl)-5-amino-4-imidazolecarboxamide. 1-(5'-Phosphoribosyl)-5-amino-4-(N-succinocarboxamide)-imidazole <=> Fumarate + 1-(5'-Phosphoribosyl)-5-amino-4-imidazolecarboxamide (R04559, EC 4.3.2.2). Catalysed by adenylosuccinate lyase: purB.
* 1-(5'-Phosphoribosyl)-5-amino-4-imidazolecarboxamide => 1-(5'-Phosphoribosyl)-5-formamido-4-imidazolecarboxamide. 10-Formyltetrahydrofolate + 1-(5'-Phosphoribosyl)-5-amino-4-imidazolecarboxamide <=> Tetrahydrofolate + 1-(5'-Phosphoribosyl)-5-formamido-4-imidazolecarboxamide (R04560, EC 2.1.2.3). Catalysed by phosphoribosylaminoimidazolecarboxamide formyltransferase / IMP cyclohydrolase: purH (BVAF_557).
* 1-(5'-Phosphoribosyl)-5-formamido-4-imidazolecarboxamide <=> IMP. IMP + H2O <=> 1-(5'-Phosphoribosyl)-5-formamido-4-imidazolecarboxamide (R01127, EC 3.5.4.10). Catalysed by phosphoribosylaminoimidazolecarboxamide formyltransferase / IMP cyclohydrolase: purH.
* D-Ribose 5-phosphate => 5-Phospho-alpha-D-ribose 1-diphosphate. ATP + D-Ribose 5-phosphate <=> AMP + 5-Phospho-alpha-D-ribose 1-diphosphate (R01049, EC 2.7.6.1). Catalysed by ribose-phosphate pyrophosphokinase: prs (BVAF_348).
* 1-(5'-Phosphoribosyl)-5-amino-4-imidazolecarboxamide <=> 5-Amino-4-imidazolecarboxyamide. 1-(5'-Phosphoribosyl)-5-amino-4-imidazolecarboxamide + Diphosphate <=> 5-Amino-4-imidazolecarboxyamide + 5-Phospho-alpha-D-ribose 1-diphosphate (R04378, EC 2.4.2.7). Catalysed by adenine phosphoribosyltransferase: apt (BVAF_303).
* dAMP <=> dADP. ATP + dAMP <=> ADP + dADP (R01547, EC 2.7.4.3). Catalysed by adenylate kinase: adk.
* AMP <=> Adenine. AMP + Diphosphate <=> Adenine + 5-Phospho-alpha-D-ribose 1-diphosphate (R00190, EC 2.4.2.7). Catalysed by adenine phosphoribosyltransferase: apt.
* Urea => HCO3- + Ammonia. Urea + 2 H2O <=> HCO3- + 2 Ammonia (R13420, EC 3.5.1.5). Catalysed by urease subunit alpha: ureC (BVAF_524); urease subunit beta: ureB (BVAF_525); urease subunit gamma: ureA (BVAF_526).
* P1,P4-Bis(5'-adenosyl)tetraphosphate => ADP. P1,P4-Bis(5'-adenosyl)tetraphosphate + H2O <=> 2 ADP (R00125, EC 3.6.1.41). Catalysed by bis(5'-nucleosyl)-tetraphosphatase (symmetrical): apaH (BVAF_126).
* dGMP <=> dGDP. ATP + dGMP <=> ADP + dGDP (R02090, EC 2.7.4.8). Catalysed by guanylate kinase: gmk.
* N6-Succino-2-amino-2'-deoxyadenylate => dZMP. N6-Succino-2-amino-2'-deoxyadenylate <=> dZMP + Fumarate (R12851, EC 4.3.2.2). Catalysed by adenylosuccinate lyase: purB.
* dZMP => dZDP. dZMP + ATP <=> dZDP + ADP (R12852, EC 2.7.4.8). Catalysed by guanylate kinase: gmk.
* dZDP => dZTP. dZDP + ATP <=> dZTP + ADP (R12853, EC 2.7.4.6). Catalysed by nucleoside-diphosphate kinase: ndk.
* IDP <=> ITP. ATP + IDP <=> ADP + ITP (R00722, EC 2.7.4.6). Catalysed by nucleoside-diphosphate kinase: ndk.
* dIDP <=> dITP. ATP + dIDP <=> ADP + dITP (R03530, EC 2.7.4.6). Catalysed by nucleoside-diphosphate kinase: ndk.
* Sulfate => Adenylyl sulfate. ATP + Sulfate <=> Diphosphate + Adenylyl sulfate (R00529, EC 2.7.7.4). Catalysed by sulfate adenylyltransferase subunit 1: cysN (BVAF_164); sulfate adenylyltransferase subunit 2: cysD (BVAF_163).
* Adenylyl sulfate => 3'-Phosphoadenylyl sulfate. ATP + Adenylyl sulfate <=> ADP + 3'-Phosphoadenylyl sulfate (R00509, EC 2.7.1.25). Catalysed by adenylylsulfate kinase: cysC (BVAF_165).

Compounds on the reference map, across all species
ATP; ADP; CO2; Ammonia; AMP; GDP; Glycine; DNA; GTP; RNA; Glyoxylate; 3'-Phosphoadenylyl sulfate; Adenosine 3',5'-bisphosphate; Sulfate; L-Glutamine; ITP; Urea; IDP; D-Ribose 5-phosphate; 5-Phospho-alpha-D-ribose 1-diphosphate; IMP; dATP; GMP; Adenine; Carbamoyl phosphate; dADP; Adenosine; Adenylyl sulfate; Guanine; Hypoxanthine; dGTP; Inosine; ADP-ribose; Deoxyguanosine; dAMP; dGDP; dGMP; Urate; Xanthine; Guanosine; Allantoate; Deoxyadenosine; 3',5'-Cyclic AMP; (S)-Ureidoglycolate; alpha-D-Ribose 1-phosphate; Xanthosine 5'-phosphate; XTP; Oxalureate; 3',5'-Cyclic GMP; Guanosine 3',5'-bis(diphosphate); P1,P4-Bis(5'-adenosyl)tetraphosphate; P1,P4-Bis(5'-guanosyl) tetraphosphate; dIDP; dITP; 3'-AMP; Xanthosine; (S)-Ureidoglycine; (R)(-)-Allantoin; (S)-Allantoin; 2',3'-Cyclic AMP; N-Formiminoglycine; 5-Phosphoribosylamine; Aminoimidazole ribotide; Adenosine tetraphosphate; Inosine 5'-tetraphosphate; N6-(1,2-Dicarboxyethyl)-AMP; 5'-Phosphoribosylglycinamide; 5-Amino-4-imidazolecarboxyamide; 5'-Phosphoribosyl-N-formylglycinamide; P1,P4-Bis(5'-xanthosyl) tetraphosphate; Guanosine 3'-diphosphate 5'-triphosphate; 2-(Formamido)-N1-(5'-phosphoribosyl)acetamidine; 1-(5'-Phosphoribosyl)-5-amino-4-imidazolecarboxamide; 1-(5'-Phosphoribosyl)-5-formamido-4-imidazolecarboxamide; 1-(5-Phospho-D-ribosyl)-5-amino-4-imidazolecarboxylate; 1-(5'-Phosphoribosyl)-5-amino-4-(N-succinocarboxamide)-imidazole; 5-Aminoimidazole; Deoxyinosine; Urate-3-ribonucleoside; 5-Ureido-4-imidazole carboxylate; 5-Amino-4-imidazole carboxylate; Acetyl adenylate; Guanosine 3'-phosphate; 2',3'-Cyclic GMP; Imidazolone; 2'-Deoxyinosine 5'-phosphate; P1,P3-Bis(5'-adenosyl) triphosphate; 5'-Benzoylphosphoadenosine; 5'-Butyrylphosphoinosine; 5-Hydroxyisourate; 5-Hydroxy-2-oxo-4-ureido-2,5-dihydro-1H-imidazole-5-carboxylate; 5-Carboxyamino-1-(5-phospho-D-ribosyl)imidazole

This pathway is Purine metabolism - Candidatus Blochmanniella vafra.
KEGG pathway bva00230
Class: Metabolism > Nucleotide metabolism

Modules complete in this genome
* Adenine ribonucleotide biosynthesis, IMP => ADP,ATP (M00049)
* Guanine ribonucleotide biosynthesis, IMP => GDP,GTP (M00050)
* Deoxyribonucleotide biosynthesis, ADP/GDP/CDP/UDP => dATP/dGTP/dCTP/dUTP (M00053)
* PRPP biosynthesis, ribose-5P => PRPP (M00005)
